AGORA2 Streptococcus oralis subsp tigurinus 1366: genome-scale metabolic model of Streptococcus oralis subsp tigurinus 1366 (version 2.01)
AGORA2 reconstructs the metabolism of human-associated microbes: drafts from KBase/ModelSEED refined with the DEMETER pipeline (Heinken et al. 2023, PMID 36658342).

The model has 915 reactions, 837 metabolites and 502 genes. Metabolites by compartment: cytosol 733, extracellular space 104.

Subsystems (reactions, genes):
- Glycerophospholipid metabolism: 117, 14
- Transport, extracellular: 115, 76
- Exchange/demand reaction: 115, 110
- Fatty acid synthesis: 78, 4
- Nucleotide interconversion: 45, 21
- Cell wall biosynthesis: 38, 22
- Glycolysis/gluconeogenesis: 24, 23
- Valine, leucine, and isoleucine metabolism: 23, 13
- Pyrimidine synthesis: 23, 17
- Folate metabolism: 20, 12
- Starch and sucrose metabolism: 20, 6
- Methionine and cysteine metabolism: 19, 14
- Peptide metabolism: 18, 2
- Pentose phosphate pathway: 16, 13
- Aminosugar metabolism: 15, 14
- Pyruvate metabolism: 13, 13
- Ubiquinone and other terpenoid-quinone biosynthesis: 13, 0
- NAD metabolism: 12, 9
- Purine synthesis: 11, 10
- Galactose metabolism: 10, 10
- CoA synthesis: 10, 7
- Phenylalanine metabolism: 10, 10
- Tryptophan metabolism: 9, 9
- Fatty acid oxidation: 8, 4
- Alanine and aspartate metabolism: 8, 8
- Glycine, serine, alanine, and threonine metabolism: 8, 8
- Purine catabolism: 7, 6
- Arginine and proline metabolism: 7, 6
- Vitamin B12 metabolism: 6, 0
- Pyrimidine catabolism: 6, 6
- Butanoate metabolism: 5, 9
- Squalene and cholesterol synthesis: 5, 5
- Fructose and mannose metabolism: 5, 4
- Citric acid cycle: 5, 1
- Lysine metabolism: 4, 3
- Nucleotide salvage pathway: 4, 4
- Cholesterol metabolism: 4, 2
- Vitamin B2 metabolism: 4, 4
- Glutamate metabolism: 4, 4
- Terpenoid backbone biosynthesis: 4, 1
- Vitamin B6 metabolism: 3, 4
- Glutathione metabolism: 3, 3
- Tetrahydrobiopterin metabolism: 3, 2
- Plant polysaccharide degradation: 3, 1
- Inositol phosphate metabolism: 3, 1
- Propanoate metabolism: 3, 3
- Tyrosine metabolism: 3, 4
- Benzoate degradation: 2, 2
- Reactions with no subsystem: 2, 5
- Heme synthesis: 2, 2
- Nucleotide sugar metabolism: 2, 2
- Lipopolysaccharide biosynthesis: 2, 2
- ROS detoxification: 2, 2
- Thiamine metabolism: 2, 2
- Pentose and glucuronate interconversions: 1, 2
- Beta-alanine metabolism: 1, 0
- Biotin metabolism: 1, 3
- Urea cycle: 1, 0
- tRNA Charging: 1, 1
- Miscellaneous: 1, 1
- Glyoxylate and dicarboxylate metabolism: 1, 1
- Oxidative phosphorylation: 1, 1
- Lipoate metabolism: 1, 1
- Others: 1, 2
- Sulfur metabolism: 1, 2
- Unassigned: 1, 2